Gut microbiome atlas model msp_1063c: Alanine, aspartate and glutamate metabolism
Organism: Peptostreptococcus sp. MV1 (metagenomic species pangenome msp_1063c)
17 reactions.
The model file names no subsystems; reactions are grouped by the subsystem or pathway that their identifiers have in BiGG, VMH, KEGG or MetaCyc, so a group may be only a fragment of its pathway.

1. 2-Oxoglutaramate amidohydrolase, EC 3.5.1.3
   H2O + 2-Oxoglutaramate -> NH3 + 2-Oxoglutarate  (cytosol)

2. L-Glutamate:NADP+ oxidoreductase (transaminating), EC 1.4.1.13
   NADPH + 2-Oxoglutarate + L-Glutamine + H+ -> NADP + 2 L-Glutamate  (cytosol)

3. L-Glutamate:ammonia ligase (ADP-forming), EC 6.3.1.2
   ATP + NH3 + L-Glutamate -> ADP + Phosphate + L-Glutamine + H+  (cytosol)

4. L-Glutamine amidohydrolase, EC 3.5.1.2, 3.5.1.38, 6.3.5.5
   H2O + L-Glutamine -> NH3 + L-Glutamate  (cytosol)

5. L-Glutamate 1-carboxy-lyase, EC 4.1.1.15, 4.1.1.19
   L-Glutamate + H+ -> CO2 + GABA  (cytosol)

6. L-Aspartate:2-oxoglutarate aminotransferase, EC 2.6.1.1
   2-Oxoglutarate + L-Aspartate <-> L-Glutamate + Oxaloacetate  (cytosol)

7. L-aspartate:L-glutamine amido-ligase (AMP-forming), EC 6.3.5.4
   H2O + ATP + L-Aspartate + L-Glutamine -> PPi + AMP + L-Glutamate + L-Asparagine  (cytosol)

8. L-Glutamine:D-fructose-6-phosphate aminotransferase (hexose, EC 2.6.1.16
   L-Glutamine + D-fructose-6-phosphate -> L-Glutamate + D-Glucosamine phosphate  (cytosol)

9. L-Glutamate:NAD+ oxidoreductase (deaminating), EC 1.4.1.2, 1.4.1.3, 1.4.1.4
   NADH + NH3 + 2-Oxoglutarate + H+ -> H2O + NAD + L-Glutamate  (cytosol)

10. L-Glutamate:NADP+ oxidoreductase (deaminating), EC 1.4.1.3, 1.4.1.4
   NADPH + NH3 + 2-Oxoglutarate + H+ -> H2O + NADP + L-Glutamate  (cytosol)

11. 2-Oxosuccinamate amidohydrolase, EC 3.5.1.3
   H2O + 2-Oxosuccinamate -> NH3 + Oxaloacetate  (cytosol)

12. L-Aspartic acid:oxygen oxidoreductase (deaminating), EC 1.4.3.2, 1.4.3.16
   H2O + O2 + L-Aspartate -> NH3 + H2O2 + Oxaloacetate  (cytosol)

13. L-Alanine:glyoxylate aminotransferase, EC 2.6.1.44
   L-Alanine + Glyoxalate <-> Pyruvate + Glycine  (cytosol)

14. L-Aspartate:ammonia ligase (AMP-forming), EC 6.3.1.1
   ATP + NH3 + L-Aspartate -> PPi + AMP + L-Asparagine  (cytosol)

15. L-Aspartate racemase, EC 5.1.1.13
   L-Aspartate <-> D-Aspartate  (cytosol)

16. L-Citrulline:L-aspartate ligase (AMP-forming), EC 6.3.4.5
   ATP + L-Aspartate + Citrulline <-> PPi + AMP + L-Argininosuccinate  (cytosol)

17. N-(L-Argininosuccinate) arginie-lyase, EC 4.3.2.1
   L-Argininosuccinate -> L-Arginine + Fumarate  (cytosol)